Bacterial cellulose biosynthesis in Rheinheimera tangshanensis

Class: Glycan metabolism. Proteins placed by automatic annotation (unreviewed entries).

Member: cellulose synthase (UDP-forming) (EC 2.4.1.12). Genes: bcsA (FU839_12775, A0A5C8LTC6)
  [(1->4)-beta-D-glucosyl](n) + UDP-alpha-D-glucose = [(1->4)-beta-D-glucosyl](n+1) + UDP + H(+) [RHEA:19929]
Other members. Genes: FU839_12780 (A0A5C8LWG5)
